Hydrogen sulfide biosynthesis in Pisolithus tinctorius Marx 270

Class: Sulfur metabolism. Proteins placed by automatic annotation (unreviewed entries).

Sub-pathway: sulfite from sulfate
Step 1 of 3: sulfate adenylyltransferase (EC 2.7.7.4); adenylyl-sulfate kinase (EC 2.7.1.25). Genes: MET3 (M404DRAFT_930777, A0A0C3JLA3)
  sulfate + ATP + H(+) = adenosine 5'-phosphosulfate + diphosphate [RHEA:18133]
  adenosine 5'-phosphosulfate + ATP = 3'-phosphoadenylyl sulfate + ADP + H(+) [RHEA:24152]
Step 2 of 3: adenylyl-sulfate kinase (EC 2.7.1.25). Genes: M404DRAFT_1007413 (A0A0C3IES6), M404DRAFT_1007416 (A0A0C3JCY4)
  adenosine 5'-phosphosulfate + ATP = 3'-phosphoadenylyl sulfate + ADP + H(+) [RHEA:24152]
